Pathway: Vitamin B6 metabolism - Vibrio anguillarum NB10
KEGG pathway vau00750
Organism: Vibrio anguillarum NB10 (Prokaryotes > Bacteria > other Gammaproteobacteria > Vibrio)
Derived from the reference map by orthology, which does not show that the pathway is active here.
Class: Metabolism > Metabolism of cofactors and vitamins

Pyridoxal phosphate biosynthesis, erythrose-4P => pyridoxal-P (module M00124, complete in this genome)
Step 1: D-Erythrose 4-phosphate <=> 4-Phospho-D-erythronate. D-Erythrose 4-phosphate + NAD+ + H2O <=> 4-Phospho-D-erythronate + NADH + H+ (R01825, EC 1.2.1.72). Catalysed by D-erythrose 4-phosphate dehydrogenase: epd (VANGNB10_cI0348).
Step 2: 4-Phospho-D-erythronate <=> 2-Oxo-3-hydroxy-4-phosphobutanoate. 4-Phospho-D-erythronate + NAD+ <=> 2-Oxo-3-hydroxy-4-phosphobutanoate + NADH + H+ (R04210, EC 1.1.1.290). Catalysed by erythronate-4-phosphate dehydrogenase: pdxB (VANGNB10_cI1916c).
Step 3: 2-Oxo-3-hydroxy-4-phosphobutanoate <=> O-Phospho-4-hydroxy-L-threonine. O-Phospho-4-hydroxy-L-threonine + 2-Oxoglutarate <=> 2-Oxo-3-hydroxy-4-phosphobutanoate + L-Glutamate (R05085, EC 2.6.1.52). Catalysed by phosphoserine aminotransferase: serC (VANGNB10_cI1059).
Step 4: O-Phospho-4-hydroxy-L-threonine => 2-Amino-3-oxo-4-phosphonooxybutyrate. O-Phospho-4-hydroxy-L-threonine + NAD+ <=> 2-Amino-3-oxo-4-phosphonooxybutyrate + NADH + H+ (R05681, EC 1.1.1.262). Catalysed by 4-hydroxythreonine-4-phosphate dehydrogenase: pdxA (VANGNB10_cI0320c).
Step 5: 2-Amino-3-oxo-4-phosphonooxybutyrate => 3-Amino-2-oxopropyl phosphate. 2-Amino-3-oxo-4-phosphonooxybutyrate <=> 3-Amino-2-oxopropyl phosphate + CO2 (R07406, EC 1.1.1.262). Catalysed by 4-hydroxythreonine-4-phosphate dehydrogenase: pdxA.
Step 6: 3-Amino-2-oxopropyl phosphate => Pyridoxine phosphate. 3-Amino-2-oxopropyl phosphate + 1-Deoxy-D-xylulose 5-phosphate <=> Pyridoxine phosphate + Orthophosphate + 2 H2O (R05838, EC 2.6.99.2). Catalysed by pyridoxine 5-phosphate synthase: pdxJ (VANGNB10_cI2218c).
Step 7: Pyridoxine phosphate => Pyridoxal phosphate. Pyridoxine phosphate + Oxygen <=> Hydrogen peroxide + Pyridoxal phosphate (R00278, EC 1.4.3.5). Catalysed by pyridoxamine 5'-phosphate oxidase: pdxH (VANGNB10_cII0997c).

Further reactions
* O-Phospho-4-hydroxy-L-threonine => 4-Hydroxy-L-threonine. O-Phospho-4-hydroxy-L-threonine + H2O <=> 4-Hydroxy-L-threonine + Orthophosphate (R05086, EC 4.2.3.1). Catalysed by threonine synthase: thrC (VANGNB10_cI2138c).
* Pyridoxine <=> Pyridoxal. Pyridoxine + Oxygen <=> Pyridoxal + Hydrogen peroxide (R01711, EC 1.4.3.5). Catalysed by pyridoxamine 5'-phosphate oxidase: pdxH.
* Pyridoxamine phosphate => Pyridoxal phosphate. Pyridoxamine phosphate + H2O + Oxygen <=> Pyridoxal phosphate + Ammonia + Hydrogen peroxide (R00277, EC 1.4.3.5). Catalysed by pyridoxamine 5'-phosphate oxidase: pdxH.
* Pyridoxamine <=> Pyridoxal. Pyridoxamine + H2O + Oxygen <=> Pyridoxal + Ammonia + Hydrogen peroxide (R01710, EC 1.4.3.5). Catalysed by pyridoxamine 5'-phosphate oxidase: pdxH.

Modules complete in this genome
* Pyridoxal phosphate biosynthesis, erythrose-4P => pyridoxal-P (M00124)
